Organism: Billgrantia tianxiuensis. Proteins placed by automatic annotation (unreviewed entries).

Sub-pathway: XMP from IMP
Step 1 of 1: IMP dehydrogenase (EC 1.1.1.205). Genes: guaB (EKK97_03640, A0A6I6SH68)
  IMP + NAD(+) + H2O = XMP + NADH + H(+) [RHEA:11708]

Pathway: XMP biosynthesis via de novo pathway (purine metabolism) in Billgrantia tianxiuensis.
